Organism: Neosynechococcus sphagnicola sy1. Proteins placed by automatic annotation (unreviewed entries).

Other members. Genes: DO97_08550 (A0A098TIN4)

Pathway: protein glycosylation (protein modification) in Neosynechococcus sphagnicola sy1.
